Cytoskeleton organisation > microfilament network > actin-membrane compartment interaction > NET-type actin-membrane nexus protein families
Oryza sativa ssp. indica, MapMan bin assignment (PLAZA 5.0)

Identifier: 20.2.5.1
Parent bin: Cytoskeleton organisation > microfilament network > actin-membrane compartment interaction
Child terms with annotated genes: Cytoskeleton organisation > microfilament network > actin-membrane compartment interaction > NET-type actin-membrane nexus protein families > actin-binding protein (NET1) (4); Cytoskeleton organisation > microfilament network > actin-membrane compartment interaction > NET-type actin-membrane nexus protein families > actin-binding protein (NET2) (6); Cytoskeleton organisation > microfilament network > actin-membrane compartment interaction > NET-type actin-membrane nexus protein families > actin-binding protein (NET3) (1); Cytoskeleton organisation > microfilament network > actin-membrane compartment interaction > NET-type actin-membrane nexus protein families > actin-binding protein (NET4) (3)

Cytoskeleton organisation > microfilament network > actin-membrane compartment interaction > NET-type actin-membrane nexus protein families > actin-binding protein (NET1) (4):
OsR498G0305263100.01, OsR498G0306624800.01, OsR498G1018745200.01, OsR498G1222067000.01

Cytoskeleton organisation > microfilament network > actin-membrane compartment interaction > NET-type actin-membrane nexus protein families > actin-binding protein (NET2) (6):
OsR498G0715020600.01, OsR498G0509615800.01, OsR498G0102789100.01, OsR498G0511006000.01, OsR498G0509616000.01, OsR498G0102286000.01

Cytoskeleton organisation > microfilament network > actin-membrane compartment interaction > NET-type actin-membrane nexus protein families > actin-binding protein (NET3) (1):
OsR498G0714916000.01

Cytoskeleton organisation > microfilament network > actin-membrane compartment interaction > NET-type actin-membrane nexus protein families > actin-binding protein (NET4) (3):
- OsR498G0100225000.01
- OsR498G0100224600.01
- OsR498G0509822800.01
